Glutathione biosynthesis in Octadecabacter arcticus 238

Class: Sulfur metabolism. Proteins placed by automatic annotation (unreviewed entries).

Sub-pathway: glutathione from L-cysteine and L-glutamate
Step 2 of 2: glutathione synthase (EC 6.3.2.3). Genes: gshB (OA238_c04690, M9RLL1)
  gamma-L-glutamyl-L-cysteine + glycine + ATP = glutathione + ADP + phosphate + H(+) [RHEA:13557]
